Target: HSPA14
Organism: Homo sapiens
Evidence: text mining, prediction, high-throughput screens or automatic expansion of pathway diagrams; not curated as such by hand
Identifier: Q0VDF9
Protein name: Heat shock 70 kDa protein 14

Text-mined or predicted regulation:
- Transcription factors without a cited paper, each regulates transcription of HSPA14: E2F1 [RegNetwork, TRED, DoRothEA confidence D]; E2F4, EGR1, FOXA1, FOXP1, GATA2, TFAP2C [PAZAR, DoRothEA confidence D]; RFX5 [ENCODE-proximal]